Intracellular auxin transport

Organism: Aegilops umbellulata
Source: Plant Reactome R-AUM-8868949; GO: obsolete auxin homeostasis (GO:0010252)

Inferred computationally, by protein orthology, from the curated rice pathway; names of forms and residue numbers follow that pathway's proteins.

Part of: Auxin transport

Steps (the source gives no order):

Step 1. PIN LIKES mediated auxin transport from endoplasmic reticulum to cytosol
Reaction: IAA [endoplasmic reticulum lumen] => IAA [cytosol]
Catalysed by: PILS homolog auxin transporter [endoplasmic reticulum membrane], auxin transmembrane transporter activity
Where:
  IAA = indole-3-acetic acid
  PILS homolog auxin transporter = any of AeUmb.TA1851.r1.5UG0027540, AeUmb.TA1851.r1.3UG0042650, AeUmb.TA1851.r1.3UG0023500, AeUmb.TA1851.r1.5UG0035600

Step 2. IAA transport from vacuolar lumen to cytoplasm: WAT1 mediated
Reaction: IAA [plant-type vacuole lumen] => IAA [cytosol]
Catalysed by: AeUmb.TA1851.r1.7UG0055080 [plant-type vacuole membrane], auxin transmembrane transporter activity

Genes (5): AeUmb.TA1851.r1.3UG0023500, AeUmb.TA1851.r1.3UG0042650, AeUmb.TA1851.r1.5UG0027540, AeUmb.TA1851.r1.5UG0035600, AeUmb.TA1851.r1.7UG0055080